Organism: [Clostridium] hylemonae DSM 15053. Proteins placed by automatic annotation (unreviewed entries).

Member: thymidylate synthase (EC 2.1.1.45). Genes: thyA (CLOHYLEM_04696, C0BY09)
  dUMP + (6R)-5,10-methylene-5,6,7,8-tetrahydrofolate = 7,8-dihydrofolate + dTMP [RHEA:12104]

Pathway: dTTP biosynthesis (pyrimidine metabolism) in [Clostridium] hylemonae DSM 15053.
